MapMan bin: RNA biosynthesis > RNA polymerase II-dependent transcription > transcription co-activation > MEDIATOR complex > head module > component MED28
Species: Pisum sativum
Database: MapMan bin assignment (PLAZA 5.0)
Identifier: 15.3.4.4.1.9
Parent bin: RNA biosynthesis > RNA polymerase II-dependent transcription > transcription co-activation > MEDIATOR complex > head module

Genes assigned to this bin (1):
- Psat7g049640
